A KEGG organism pathway
Organism: Neobacillus thermocopriae (Prokaryotes > Bacteria > Bacilli > Neobacillus)
Genes are placed on KEGG's reference pathway by orthology. The organism may not use every step.

[Interactions and regulation (reference wiring, genes placed by orthology)]
* BTDUT50_10055 [iscS] group (BTDUT50_10055 [iscS], BTDUT50_12250 [iscS], BTDUT50_12425 [iscS], BTDUT50_13335 [iscS]) activates BTDUT50_04180 [tusA]/BTDUT50_11040 [tusA].
* moaD activates BTDUT50_10970 [MOCS2B].
* BTDUT50_10055 [iscS] group activates BTDUT50_13330 [thiI].
* BTDUT50_13330 [thiI] binds BTDUT50_04350 [thiF]/BTDUT50_10955 [thiF].
* thiS activates BTDUT50_04350 [thiF]/BTDUT50_10955 [thiF].

[Genes]
* BTDUT50_10055: cysteine desulfurase DndA [K04487; EC 2.8.1.7]
* BTDUT50_12250: cysteine desulfurase NifS [K04487; EC 2.8.1.7]
* BTDUT50_12425: IscS subfamily cysteine desulfurase [K04487; EC 2.8.1.7]
* BTDUT50_13335: cysteine desulfurase NifS [K04487; EC 2.8.1.7]
* BTDUT50_04180: sulfurtransferase TusA family protein [K04085; EC 2.8.1.-]
* BTDUT50_11040: hypothetical protein [K04085; EC 2.8.1.-]
* BTDUT50_07845: tRNA 2-thiouridine(34) synthase MnmA [K00566; EC 2.8.1.13]
* BTDUT50_12245: tRNA 2-thiouridine(34) synthase MnmA [K00566; EC 2.8.1.13]
* BTDUT50_10970: molybdenum cofactor biosynthesis protein MoaE [K03635; EC 2.8.1.12]
* moaA (BTDUT50_10995): GTP 3',8-cyclase MoaA [K03639; EC 4.1.99.22]
* moaD (BTDUT50_10965): molybdopterin converting factor subunit 1 [K03636]
* moaC (BTDUT50_10960): cyclic pyranopterin monophosphate synthase MoaC [K03637; EC 4.6.1.17]
* BTDUT50_10990: molybdenum cofactor biosynthesis protein [K03638; EC 2.7.7.75]
* BTDUT50_13330: tRNA 4-thiouridine(8) synthase ThiI [K03151; EC 2.8.1.4]
* thiS (BTDUT50_04340): thiamine biosynthesis protein ThiS [K03154]
* BTDUT50_04350: thiamine biosynthesis protein MoeB [K03148; EC 2.7.7.73]
* BTDUT50_10955: thiamine biosynthesis protein MoeB [K03148; EC 2.7.7.73]

Name of this pathway: Sulfur relay system - Neobacillus thermocopriae
KEGG pathway ntm04122
Class: Genetic Information Processing > Folding, sorting and degradation
